Organism: Laccaria amethystina LaAM-08-1. Proteins placed by automatic annotation (unreviewed entries).

Member: galactokinase (EC 2.7.1.6). Genes: K443DRAFT_680961 (A0A0C9XQ82)
  alpha-D-galactose + ATP = alpha-D-galactose 1-phosphate + ADP + H(+) [RHEA:13553]
Member: UDP-glucose--hexose-1-phosphate uridylyltransferase (EC 2.7.7.12). Genes: K443DRAFT_8287 (A0A0C9X3H4)
  alpha-D-galactose 1-phosphate + UDP-alpha-D-glucose = alpha-D-glucose 1-phosphate + UDP-alpha-D-galactose [RHEA:13989]
Member: UDP-glucose 4-epimerase (EC 5.1.3.2). Genes: K443DRAFT_681176 (A0A0C9XJY3)
  UDP-alpha-D-glucose = UDP-alpha-D-galactose [RHEA:22168]

Pathway: galactose metabolism (carbohydrate metabolism) in Laccaria amethystina LaAM-08-1.
